# galactosemia pathway

Organism: Heterocephalus glaber
Source: Rat Genome Database Pathway Ontology annotations
Evidence codes: ISO sequence orthology

A galactosemia resulting from defects in the galactose-1-phosphate uridylyltransferase enzyme GALT.

Genes annotated directly: ISO from SMPDB (13):
B4galt1, Lct, Glb1, G6pc1, Pgm1, Galk1, Gla, Gale, Hk1, Ugp2, Gck, Gaa, Galt

Identifier: PW:0002092
Synonyms: classic galactosemia pathway; galactose-1-phosphate uridylyl transferase deficiency pathway; GALT deficiency pathway
Parent terms: is a galactosemias pathway
